tRNA modification in Enhydrobacter bin 2004

Genome GCF_030246845.1 (Alphaproteobacteria); 37 of 67 orthologous groups present.

- DusA, tRNA-dihydrouridine synthase (COG0042; EC 1.3.1.91): OJF58_RS24100 (WP_300780413.1, 335 aa)
- MiaA, tRNA A37 N6-isopentenylltransferase MiaA (COG0324; EC 2.5.1.75): OJF58_RS13165 (WP_300784940.1, 349 aa)
- MiaB, tRNA A37 methylthiotransferase MiaB (COG0621; EC 2.8.4.3): OJF58_RS11715 (WP_300784468.1, 469 aa)
- TsaB, tRNA A37 threonylcarbamoyladenosine modification protein TsaB (COG1214): OJF58_RS11680 (WP_300784453.1, 225 aa)
- TsaC, tRNA A37 threonylcarbamoyladenosine synthetase subunit TsaC/SUA5/YrdC (COG0009; EC 2.7.7.87): OJF58_RS02980 (WP_300781585.1, 325 aa)
- TsaD, tRNA A37 threonylcarbamoyltransferase TsaD (COG0533; EC 2.3.1.234): OJF58_RS12090 (WP_300784591.1, 345 aa)
- TsaE, tRNA A37 threonylcarbamoyladenosine biosynthesis protein TsaE (COG0802): OJF58_RS12410 (WP_300784709.1, 147 aa)
- TrmB, tRNA G46 N7-methylase TrmB (COG0220; EC 2.1.1.33): OJF58_RS10490 (WP_300784078.1, 246 aa)
- TrmD, tRNA G37 N-methylase TrmD (COG0336; EC 2.1.1.228): OJF58_RS08425 (WP_300783478.1, 239 aa)
- MnmA, tRNA U34 2-thiouridine synthase MnmA/TrmU, contains the PP-loop ATPase domain (COG0482; EC 2.8.1.13): OJF58_RS25900 (WP_300780756.1, 376 aa)
- MnmE, tRNA U34 5-carboxymethylaminomethyl modifying GTPase MnmE/TrmE (COG0486): OJF58_RS10030 (WP_300783941.1, 460 aa)
- MnmG, tRNA U34 5-carboxymethylaminomethyl modifying enzyme MnmG/GidA (COG0445): OJF58_RS10015 (WP_300783937.1, 634 aa)
- PcnB, tRNA nucleotidyltransferase/poly(A) polymerase (COG0617; EC 2.7.7.72): OJF58_RS07065 (WP_300783074.1, 390 aa)
- QueA, S-adenosylmethionine:tRNA-ribosyltransferase-isomerase (queuine synthetase) (COG0809; EC 2.4.99.17): OJF58_RS15995 (WP_300778700.1, 348 aa)
- QueC, 7-cyano-7-deazaguanine synthase (queuosine biosynthesis) (COG0603; EC 6.3.4.20): OJF58_RS08050 (WP_300783362.1, 235 aa)
- QueD, 6-pyruvoyl-tetrahydropterin synthase (COG0720; EC 4.1.2.50): OJF58_RS23060 (WP_300780196.1, 121 aa)
- QueE, 7-carboxy-7-deazaguanine synthase NrdG/QueE (COG0602; EC:4.3.99.3): OJF58_RS23055 (WP_300780194.1, 210 aa)
- QueFC, NADPH-dependent 7-cyano-7-deazaguanine reductase QueF, C-terminal domain (COG0780; EC 1.7.1.13): OJF58_RS12760 (WP_300784807.1, 151 aa)
- QueG, Epoxyqueuosine reductase QueG (queuosine biosynthesis) (COG1600; EC 1.17.99.6): OJF58_RS12755 (WP_300784805.1, 392 aa)
- SpoU, tRNA G18 (ribose-2'-O)-methylase SpoU (COG0566; EC 2.1.1.34): OJF58_RS03260 (WP_300781633.1, 249 aa), OJF58_RS08730 (WP_300783563.1, 184 aa)
- TadA, tRNA(Arg) A34 adenosine deaminase TadA (COG0590; EC 3.5.4.33): OJF58_RS12750 (WP_300784804.1, 143 aa)
- Tgt, Queuine/archaeosine tRNA-ribosyltransferase (COG0343; EC 2.4.2.29): OJF58_RS15990 (WP_300778699.1, 374 aa)
- TilS, tRNA(Ile)-lysidine synthase TilS/MesJ or tRNA-C32 2-thiocytidine synthase TtcA (COG0037; EC 6.3.4.19;EC 2.8.1.-): OJF58_RS21840 (WP_300779873.1, 359 aa)
- Trm4, tRNA-C34 or C48 C5-methylase Trm4/Trm9 (COG0144; EC:2.1.1.229;EC 2.1.1.-): OJF58_RS02610 (WP_300781512.1, 446 aa), OJF58_RS21445 (WP_300779798.1, 431 aa)
- Trm7, tRNA-C32/G34 (ribose-2'-O)-methylase Trm7 (COG0293; EC 2.1.1.205): OJF58_RS19660 (WP_300779441.1, 231 aa)
- TrmA, tRNA/tmRNA/rRNA uracil-C5-methylase, TrmA/RlmC/RlmD family (COG2265; EC 2.1.1.35;EC 2.1.1.189;EC 2.1.1.190): OJF58_RS24830 (WP_300780547.1, 418 aa)
- TrmFO, Folate-dependent tRNA-U54 methylase TrmFO/GidA (COG1206; EC 2.1.1.74): OJF58_RS26425 (WP_300780879.1, 452 aa)
- TrmJ, tRNA-C32,U32 (ribose-2'-O)-methylase TrmJ or a related methyltransferase (COG0565; EC 2.1.1.200): OJF58_RS16530 (WP_300778816.1, 254 aa)
- Dcm, tRNA-C38 C5-methylase DNMT2/TRDMT1 (COG0270; EC 2.1.1.204): OJF58_RS16925 (WP_300778888.1, 499 aa)
- CmoB, tRNA-U34 carboxymethyltransferase CmoB (COG0500; EC 2.5.1.-): OJF58_RS18915 (WP_300779304.1, 502 aa)
- CmoM, tRNA-U34 5-carboxymethoxyuridine methylase CmoM (COG2227; EC:2.1.1.-): OJF58_RS04745 (WP_300782037.1, 226 aa), OJF58_RS05015 (WP_300785170.1, 441 aa), OJF58_RS09935 (WP_300783915.1, 251 aa), OJF58_RS13890 (WP_300778214.1, 260 aa), OJF58_RS16625 (WP_300778835.1, 234 aa), OJF58_RS19990 (WP_300779504.1, 262 aa), OJF58_RS26925 (WP_300780976.1, 235 aa)
- TrmL, tRNA(Leu) C34 or U34 (ribose-2'-O)-methylase TrmL, contains SPOUT domain (COG0219; EC 2.1.1.207): OJF58_RS07045 (WP_300783069.1, 152 aa)
- TrmN6, tRNA1(Val) A37 N6-methylase TrmN6 (COG4123; EC 2.1.1.223): OJF58_RS12295 (WP_300784681.1, 241 aa)
- TrmO, tRNA (Thr-GGU) A37 N6-methylase (COG1720; EC 2.1.1.-): OJF58_RS00410 (WP_300781074.1, 158 aa)
- TrmR, tRNA 5-hydroxyU34 O-methylase TrmR/YrrM (COG4122; EC 2.1.1.-): OJF58_RS09905 (WP_300783903.1, 278 aa), OJF58_RS13515 (WP_300785064.1, 233 aa), OJF58_RS23470 (WP_300780282.1, 219 aa), OJF58_RS26930 (WP_300780977.1, 212 aa)
- TruA, tRNA-U38,U39,U40 pseudouridine synthase TruA (COG0101; EC 5.4.99.12): OJF58_RS14580 (WP_300778420.1, 263 aa)
- TruB, tRNA-U55 pseudouridine synthase TruB (COG0130; EC 5.4.99.25): OJF58_RS10525 (WP_300784090.1, 300 aa)
Not found in this genome: MiaE (COG4445), TcdA (COG1179), Bud32 (COG3642), Pcc1 (COG2892), Trm11 (COG1041), MnmC (COG4121), CCA1 (COG1746), Cgi121 (COG1617), Gcd14 (COG2519), Pus10 (COG1258), SEN2 (COG1676), SelU (COG2603), Tan1 (COG1818), RluF (COG1187), Thg1 (COG4021), TiaS (COG1571), TmcA (COG1444), TmcAL (COG1323), Trl1 (COG5324), Trm5 (COG2520), TapT (COG1187), TrmK (COG2384), TrmY (COG1901), Trm1 (COG1867), Trm10 (COG2419), Trm14 (COG0116), TruD (COG0585), Tyw1 (COG0731), Tyw3 (COG1590),  (COG2117)
